# Protein translocation > endoplasmic reticulum > co-translational insertion system > SRP (signal recognition particle) complex > component SRP19

Organism: Solanum tuberosum
Source: MapMan bin assignment (PLAZA 5.0)

Genes assigned to this bin (1):
- LOC102601905 (signal recognition particle 19 kDa protein)

Identifier: 23.3.1.1.1
Parent bin: Protein translocation > endoplasmic reticulum > co-translational insertion system > SRP (signal recognition particle) complex
